Pyruvate fermentation to lactate in Desulfofundulus thermosubterraneus DSM 16057

Class: Fermentation. Proteins placed by automatic annotation (unreviewed entries).

Sub-pathway: (S)-lactate from pyruvate
Step 1 of 1: L-lactate dehydrogenase (EC 1.1.1.27). Genes: ldh (SAMN02745219_01111, A0A1M6E636)
  (S)-lactate + NAD(+) = pyruvate + NADH + H(+) [RHEA:23444]
